Organism: Allium sativum
Source: MapMan bin assignment (PLAZA 5.0)

Component cpSRP43 (3):
Asa2G01673, Asa5G01572, Asa7G00067

Component cpSRP54 (2):
Asa6G01165, Asa6G06446

MapMan bin: Protein translocation > chloroplast > thylakoid membrane SRP insertion system > SRP43-SRP54 transit complex
Identifier: 23.1.7.3
Parent bin: Protein translocation > chloroplast > thylakoid membrane SRP insertion system
Child terms with annotated genes: Protein translocation > chloroplast > thylakoid membrane SRP insertion system > SRP43-SRP54 transit complex > component cpSRP43 (3); Protein translocation > chloroplast > thylakoid membrane SRP insertion system > SRP43-SRP54 transit complex > component cpSRP54 (2)
